Tetrahydrofolylpolyglutamate biosynthesis in Ophiocordyceps polyrhachis-furcata BCC 54312

Class: Cofactor biosynthesis. Proteins placed by automatic annotation (unreviewed entries).

Member: tetrahydrofolate synthase (EC 6.3.2.17). Genes: L249_0218 (A0A367LD69)
  (6S)-5,6,7,8-tetrahydrofolyl-(gamma-L-Glu)(n) + L-glutamate + ATP = (6S)-5,6,7,8-tetrahydrofolyl-(gamma-L-Glu)(n+1) + ADP + phosphate + H(+) [RHEA:10580]
Other members. Genes: L249_1150 (A0A367LFG2)
